Pathway: Longevity regulating pathway - multiple species - Bufo bufo (common toad)
KEGG pathway bbuf04213
Organism: Bufo bufo (common toad) (Eukaryotes > Animals > Amphibians > Anura)
The steps and any description are KEGG's general ones. This genome's genes are matched to them by orthology.
Class: Organismal Systems > Aging

Interactions and regulation (reference wiring, genes placed by orthology):
- Key: -> activation, -| inhibition, => induced expression, =| repressed expression, --- binding, -+- dissociation, ..> indirect effect, -/- lost interaction, ... state change.
- INS -> INSR
- INSR -> IRS1 group (IRS1, IRS2, IRS4, 120986661 [IRS1])
- IRS1 group -> PIK3CD group (PIK3CD, PIK3CB, PIK3CA, PIK3R3, PIK3R2, PIK3R1)
- PIK3CD group -> Phosphatidylinositol-3,4,5-trisphosphate
- Phosphatidylinositol-3,4,5-trisphosphate -> AKT1/AKT2
- AKT1/AKT2 -> ADCY1 group (ADCY1, ADCY3, ADCY4, ADCY5, ADCY6, ADCY7, ADCY8, ADCY9)
- AKT1/AKT2 -| FOXO1/FOXO3 (phosphorylation)
- AKT1/AKT2 -> MTOR group (MTOR, RPTOR, AKT1S1, 121004454 [MTOR]) (phosphorylation)
- AKT1/AKT2 -> PRKAA2 group (PRKAA2, PRKAA1, PRKAB1, PRKAG1, PRKAG2, PRKAG3) (indirect effect)
- ADCY1 group -> 3',5'-Cyclic AMP
- 3',5'-Cyclic AMP -> PRKACB/120986229 [PKA]
- PRKACB/120986229 [PKA] -| FOXO1/FOXO3 (phosphorylation)
- FOXO1/FOXO3 => SOD2; 120981171 [katE] group (120981171 [katE], 120981173 [katE], 120981174 [katE], 120981175 [katE]); ATG5
- PRKAA2 group -| MTOR group
- MTOR group -> RPS6KB1/RPS6KB2 (phosphorylation)
- IGF1 -> IGF1R
- IGF1R -> HRAS group (HRAS, KRAS, NRAS, 121001799 [KRAS])
- HRAS group -> PIK3CD group
- INS/IGF1 -> IGF1R
- IGF1R -> IRS1/120986661 [IRS1]; PIK3CD group
- IRS1/120986661 [IRS1] -> PIK3CD group
- AKT1/AKT2 -| FOXO3 (phosphorylation)
- AKT1/AKT2 -> MTOR/RPTOR/121004454 [MTOR] (phosphorylation)
- FOXO3 => SOD2/SOD1; HSPA8 group (HSPA8, HSPB6, CRYAB, 120977276 [HSPA1_6_8], 120991481 [HSPA1_6_8], 120997776 [HSPA1_6_8], 121009392 [HSPA1_6_8], 121009580 [HSPA1_6_8])
- MTOR/RPTOR/121004454 [MTOR] -> RPS6KB1/RPS6KB2 (phosphorylation)
- MTOR/RPTOR/121004454 [MTOR] -| EIF4EBP2
- EIF4EBP2 => SOD2/SOD1; HSPA8 group
- SIRT1 -> FOXO1/FOXO3
- PRKAA2 group -| MTOR/RPTOR/121004454 [MTOR]
- HDAC1/HDAC2/120991905 [HDAC1_2] -| SIRT1 (indirect effect)
- INSR -> IRS1/120986661 [IRS1]; PIK3CD/PIK3CB/PIK3CA
- IRS1/120986661 [IRS1] -> PIK3CD/PIK3CB/PIK3CA
- PIK3CD/PIK3CB/PIK3CA -> Phosphatidylinositol-3,4,5-trisphosphate
- RPS6KB1/RPS6KB2 -| FOXA2/120980906 [FOXA2]
- FOXA2/120980906 [FOXA2] => SOD2; 120981171 [katE] group
- FOXO3 => SOD2; 120981171 [katE] group
- SIRT1 -> FOXO3

Genes:
- PIK3CD (120996957): LOW QUALITY PROTEIN: phosphatidylinositol 4,5-bisphosphate 3-kinase catalytic subunit delta isoform [K00922; EC 2.7.1.153]
- PIK3CB (120997646): phosphatidylinositol 4,5-bisphosphate 3-kinase catalytic subunit beta isoform isoform X1 [K00922; EC 2.7.1.153]
- PIK3CA (120997902): phosphatidylinositol 4,5-bisphosphate 3-kinase catalytic subunit alpha isoform [K00922; EC 2.7.1.153]
- PIK3R3 (120978688): phosphatidylinositol 3-kinase regulatory subunit gamma [K02649]
- PIK3R2 (120989607): phosphatidylinositol 3-kinase regulatory subunit beta [K02649]
- PIK3R1 (120992399): phosphatidylinositol 3-kinase regulatory subunit alpha isoform X1 [K02649]
- HRAS (120981053): GTPase HRas isoform X1 [K02833]
- 120977276: heat shock 70 kDa protein [K03283]
- 120991481: LOW QUALITY PROTEIN: heat shock cognate 71 kDa protein-like [K03283]
- 120997776: heat shock cognate 71 kDa protein-like [K03283]
- HSPA8 (120999953): heat shock cognate 71 kDa protein [K03283]
- 121009392: heat shock 70 kDa protein-like [K03283]
- 121009580: heat shock 70 kDa protein-like [K03283]
- CLPB (120996574): caseinolytic peptidase B protein homolog [K03695]
- 120981171: catalase-like [K03781; EC 1.11.1.6]
- 120981173: catalase [K03781; EC 1.11.1.6]
- 120981174: vegetative catalase-like [K03781; EC 1.11.1.6]
- 120981175: catalase-like [K03781; EC 1.11.1.6]
- PRKACB (120979293): cAMP-dependent protein kinase catalytic subunit beta isoform X1 [K04345; EC 2.7.11.11]
- 120986229: cAMP-dependent protein kinase catalytic subunit alpha isoform X1 [K04345; EC 2.7.11.11]
- AKT1 (120982548): RAC-alpha serine/threonine-protein kinase isoform X1 [K04456; EC 2.7.11.1]
- AKT2 (121009286): RAC-beta serine/threonine-protein kinase [K04456; EC 2.7.11.1]
- INS (120980007): insulin [K04526]
- INSR (120989403): insulin receptor [K04527; EC 2.7.10.1]
- SOD2 (120998683): superoxide dismutase [Mn], mitochondrial [K04564; EC 1.15.1.1]
- SOD1 (120994537): superoxide dismutase [Cu-Zn] [K04565; EC 1.15.1.1]
- RPS6KB1 (120995444): ribosomal protein S6 kinase beta-1 [K04688; EC 2.7.11.1]
- RPS6KB2 (121003072): ribosomal protein S6 kinase beta-2 [K04688; EC 2.7.11.1]
- IGF1R (120985975): insulin-like growth factor 1 receptor isoform X1 [K05087; EC 2.7.10.1]
- IGF1 (120979169): insulin-like growth factor I isoform X1 [K05459]
- 120991905: histone deacetylase 1-like [K06067; EC 3.5.1.98]
- HDAC1 (120995399): histone deacetylase 1 [K06067; EC 3.5.1.98]
- HDAC2 (120998274): histone deacetylase 2 [K06067; EC 3.5.1.98]
- IRS2 (120995798): insulin receptor substrate 2 [K07187]
- IRS4 (121009307): insulin receptor substrate 2 [K07187]
- PRKAA2 (120978491): 5'-AMP-activated protein kinase catalytic subunit alpha-2 [K07198; EC 2.7.11.31]
- PRKAA1 (120992156): 5'-AMP-activated protein kinase catalytic subunit alpha-1 [K07198; EC 2.7.11.31]
- PRKAB1 (120988808): 5'-AMP-activated protein kinase, regulatory beta subunit [K07199]
- PRKAG1 (120995959): 5'-AMP-activated protein kinase, regulatory gamma subunit [K07200]
- PRKAG2 (121002683): 5'-AMP-activated protein kinase, regulatory gamma subunit [K07200]
- PRKAG3 (121008394): 5'-AMP-activated protein kinase, regulatory gamma subunit [K07200]
- FOXO1 (120996270): forkhead box protein O1 [K07201]
- MTOR (120999412): serine/threonine-protein kinase mTOR isoform X1 [K07203; EC 2.7.11.1]
- 121004454: serine/threonine-protein kinase mTOR-like [K07203; EC 2.7.11.1]
- RPTOR (121006133): regulatory-associated protein of mTOR [K07204]
- 121001799: GTPase KRas [K07827]
- KRAS (121004973): GTPase KRas isoform X1 [K07827]
- NRAS (120994996): GTPase NRas isoform X1 [K07828]
- 120980906: forkhead box protein A2, hepatocyte nuclear factor 3-beta [K08035]
- FOXA2 (120998851): forkhead box protein A2, hepatocyte nuclear factor 3-beta [K08035]
- ADCY1 (121001993): adenylate cyclase type 1 isoform X1 [K08041; EC 4.6.1.1]
- ADCY3 (120997161): adenylate cyclase type 3 isoform X1 [K08043; EC 4.6.1.1]
- ADCY4 (120988965): adenylate cyclase type 4 [K08044; EC 4.6.1.1]
- ADCY5 (121007372): adenylate cyclase type 5 [K08045; EC 4.6.1.1]
- ADCY6 (120995950): adenylate cyclase type 6 isoform X1 [K08046; EC 4.6.1.1]
- ADCY7 (120981193): adenylate cyclase type 7 [K08047; EC 4.6.1.1]
- ADCY8 (121001129): adenylate cyclase type 8 [K08048; EC 4.6.1.1]
- ADCY9 (121008967): adenylate cyclase type 9 [K08049; EC 4.6.1.1]
- ATG5 (120998232): autophagy protein 5 [K08339]
- FOXO3 (120998247): forkhead box protein O3 [K09408]
- HSPB6 (120993791): heat shock protein beta-6 [K09542]
- CRYAB (120996464): alpha-crystallin B chain [K09542]
- SIRT1 (121005533): NAD-dependent protein deacetylase sirtuin-1 [K11411; EC 2.3.1.286]
- 120986661: insulin receptor substrate 1-like [K16172]
- IRS1 (120997794): insulin receptor substrate 1 [K16172]
- AKT1S1 (121002400): proline-rich AKT1 substrate 1 [K16184]
- EIF4EBP2 (121003642): eukaryotic translation initiation factor 4E binding protein 2 [K18644]
